Thiamine diphosphate biosynthesis in Limosilactobacillus coleohominis 101-4-CHN

Class: Cofactor biosynthesis. Proteins placed by automatic annotation (unreviewed entries).

Member: tRNA uracil 4-sulfurtransferase (EC 2.8.1.4). Genes: thiI (HMPREF0501_01029, C7XWM6)
  [ThiI sulfur-carrier protein]-S-sulfanyl-L-cysteine + a uridine in tRNA + 2 reduced [2Fe-2S]-[ferredoxin] + ATP + H(+) = [ThiI sulfur-carrier protein]-L-cysteine + a 4-thiouridine in tRNA + 2 oxidized [2Fe-2S]-[ferredoxin] + AMP + diphosphate [RHEA:24176]
  [ThiS sulfur-carrier protein]-C-terminal Gly-Gly-AMP + S-sulfanyl-L-cysteinyl-[cysteine desulfurase] + AH2 = [ThiS sulfur-carrier protein]-C-terminal-Gly-aminoethanethioate + L-cysteinyl-[cysteine desulfurase] + A + AMP + 2 H(+) [RHEA:43340]
